(R)-pantothenate biosynthesis in Heliomicrobium undosum

Class: Cofactor biosynthesis. Proteins placed by automatic annotation (unreviewed entries).

Sub-pathway: (R)-pantoate from 3-methyl-2-oxobutanoate
Step 1 of 2: 3-methyl-2-oxobutanoate hydroxymethyltransferase (EC 2.1.2.11). Genes: panB (GTO91_10655, A0A845L8X4)
  (6R)-5,10-methylene-5,6,7,8-tetrahydrofolate + 3-methyl-2-oxobutanoate + H2O = 2-dehydropantoate + (6S)-5,6,7,8-tetrahydrofolate [RHEA:11824]
Step 2 of 2: 2-dehydropantoate 2-reductase (EC 1.1.1.169). Genes: GTO91_10660 (A0A845L4N4), GTO91_13915 (A0A845L855)
  (R)-pantoate + NADP(+) = 2-dehydropantoate + NADPH + H(+) [RHEA:16233]

Sub-pathway: beta-alanine from L-aspartate
Step 1 of 1: aspartate 1-decarboxylase (EC 4.1.1.11). Genes: panD (GTO91_06445, A0A845L3C2)
  L-aspartate + H(+) = beta-alanine + CO2 [RHEA:19497]

Sub-pathway: (R)-pantothenate from (R)-pantoate and beta-alanine
Step 1 of 1: pantoate--beta-alanine ligase (AMP-forming) (EC 6.3.2.1). Genes: panC (GTO91_06440, A0A845KZT6)
  (R)-pantoate + beta-alanine + ATP = (R)-pantothenate + AMP + diphosphate + H(+) [RHEA:10912]
